Malonyl-CoA biosynthesis in Zavarzinia compransoris

Class: Lipid metabolism. Proteins placed by automatic annotation (unreviewed entries).

Sub-pathway: malonyl-CoA from acetyl-CoA
Step 1 of 1: biotin carboxylase (EC 6.3.4.14). Genes: accC (DKG75_05685, A0A317EBR2)
  N(6)-biotinyl-L-lysyl-[protein] + hydrogencarbonate + ATP = N(6)-carboxybiotinyl-L-lysyl-[protein] + ADP + phosphate + H(+) [RHEA:13501]
Step 1 of 1: acetyl-CoA carboxytransferase (EC 2.1.3.15). Genes: accD (DKG75_21500, A0A317DSR6), accA (DKG75_01340, A0A317E9I4)
  N(6)-carboxybiotinyl-L-lysyl-[protein] + acetyl-CoA = N(6)-biotinyl-L-lysyl-[protein] + malonyl-CoA [RHEA:54728]
